Phospholipid metabolism in Sakesphorus luctuosus

Class: Lipid metabolism. Proteins placed by automatic annotation (unreviewed entries).

Member: phosphatidate phosphatase (EC 3.1.3.4); diacylglycerol diphosphate phosphatase (EC 3.6.1.75); 2-lysophosphatidate phosphatase (EC 3.1.3.106). Genes: Plpp1 (SAKLUC_R13044, A0A7K8YQ07)
  a 1,2-diacyl-sn-glycero-3-phosphate + H2O = a 1,2-diacyl-sn-glycerol + phosphate [RHEA:27429]
  1,2-dihexadecanoyl-sn-glycero-3-phosphate + H2O = 1,2-dihexadecanoyl-sn-glycerol + phosphate [RHEA:43236]
  a monoacyl-sn-glycero-3-phosphate + H2O = a monoacylglycerol + phosphate [RHEA:46736]
  1,2-di-(9Z-octadecenoyl)-sn-glycero-3-phosphate + H2O = 1,2-di-(9Z-octadecenoyl)-sn-glycerol + phosphate [RHEA:43244]
  sphing-4-enine 1-phosphate + H2O = sphing-4-enine + phosphate [RHEA:27518]
  an N-acylsphing-4-enine 1-phosphate + H2O = an N-acylsphing-4-enine + phosphate [RHEA:33743]
  N-(9Z-octadecenoyl)-ethanolamine phosphate + H2O = N-(9Z-octadecenoyl) ethanolamine + phosphate [RHEA:62160]
  N-(octanoyl)-sphing-4-enine-1-phosphate + H2O = N-octanoylsphing-4-enine + phosphate [RHEA:62040]
  (9Z)-octadecenoyl-sn-glycero-3-phosphate + H2O = (9Z-octadecenoyl)-glycerol + phosphate [RHEA:50884]
  1-(9Z-octadecenoyl)-sn-glycero-3-phosphate + H2O = 1-(9Z-octadecenoyl)-sn-glycerol + phosphate [RHEA:39835]
  a 1,2-diacyl-sn-glycerol 3-diphosphate + H2O = a 1,2-diacyl-sn-glycero-3-phosphate + phosphate + H(+) [RHEA:27449]
  a 1-acyl-sn-glycero-3-phosphate + H2O = a 1-acyl-sn-glycerol + phosphate [RHEA:33155]
  1-hexadecanoyl-2-(9Z-octadecenoyl)-sn-glycero-3-phosphate + H2O = 1-hexadecanoyl-2-(9Z-octadecenoyl)-sn-glycerol + phosphate [RHEA:41255]
Other members. Genes: Plpp5 (SAKLUC_R02157, A0A7K8Y651), Lpcat1 (SAKLUC_R08136, A0A7K8Y793), Plpp4 (SAKLUC_R12946, A0A7K8Z5H8)
